A KEGG organism pathway
Organism: Halobacillus halophilus (Prokaryotes > Bacteria > Bacilli > Halobacillus)
Genes are placed on KEGG's reference pathway by orthology. The organism may not use every step.

## Reactions
D-Ornithine <=> 5-Amino-2-oxopentanoic acid. D-Ornithine + 2-Oxo acid <=> 5-Amino-2-oxopentanoic acid + D-Amino acid (R02459, EC 2.6.1.21). Catalysed by D-alanine transaminase: HBHAL_2144.
D-Arginine <=> 5-Guanidino-2-oxopentanoate. D-Arginine + 2-Oxo acid <=> 5-Guanidino-2-oxopentanoate + D-Amino acid (R02924, EC 2.6.1.21). Catalysed by D-alanine transaminase: HBHAL_2144.
L-Alanine <=> D-Alanine (R00401, EC 5.1.1.1). Catalysed by alanine racemase: alr1 (HBHAL_1394), alr2 (HBHAL_5092).
D-Alanine <=> Pyruvate. D-Alanine + 2-Oxoglutarate <=> Pyruvate + D-Glutamate (R01148, EC 2.6.1.21). Catalysed by D-alanine transaminase: HBHAL_2144.
D-Alanine => D-Alanyl-D-alanine. ATP + 2 D-Alanine <=> ADP + Orthophosphate + D-Alanyl-D-alanine (R01150, EC 6.3.2.4). Catalysed by D-alanine-D-alanine ligase: ddlA (HBHAL_3309).
D-Alanine <=> Pyruvate. D-Amino acid + Pyruvate <=> 2-Oxo acid + D-Alanine (R01344, EC 2.6.1.21). Catalysed by D-alanine transaminase: HBHAL_2144.
L-Aspartate <=> D-Aspartate (R00491, EC 5.1.1.13). Catalysed by aspartate racemase: racX (HBHAL_4975).
D-Glutamine => D-Glutamate. D-Glutamine + H2O <=> D-Glutamate + Ammonia (R01579, EC 3.5.1.2). Catalysed by glutaminase: glsA1 (HBHAL_1232), glsA2 (HBHAL_2829); phosphoribosylformylglycinamidine synthase subunit PurQ / glutaminase: purQ (HBHAL_1593).
D-Glutamate => UDP-N-acetylmuramoyl-L-alanyl-D-glutamate. ATP + UDP-N-acetylmuramoyl-L-alanine + D-Glutamate <=> ADP + Orthophosphate + UDP-N-acetylmuramoyl-L-alanyl-D-glutamate (R02783, EC 6.3.2.9). Catalysed by UDP-N-acetylmuramoylalanine--D-glutamate ligase: murD (HBHAL_2875).
L-Glutamate <=> D-Glutamate (R00260, EC 5.1.1.3). Catalysed by glutamate racemase: racE (HBHAL_3704).
D-Serine <=> Pyruvate. D-Serine <=> Pyruvate + Ammonia (R00221, EC 4.3.1.18). Catalysed by D-serine dehydratase: dsdA (HBHAL_1712).
D-Phenylalanine <=> Phenylpyruvate. D-Phenylalanine + 2-Oxoglutarate <=> Phenylpyruvate + D-Glutamate (R01582, EC 2.6.1.21). Catalysed by D-alanine transaminase: HBHAL_2144.
LL-2,6-Diaminoheptanedioate <=> meso-2,6-Diaminoheptanedioate (R02735, EC 5.1.1.7). Catalysed by diaminopimelate epimerase: dapF (HBHAL_2627).
meso-2,6-Diaminoheptanedioate => L-Lysine. meso-2,6-Diaminoheptanedioate <=> L-Lysine + CO2 (R00451, EC 4.1.1.20). Catalysed by diaminopimelate decarboxylase: lysA (HBHAL_3343).
D-Lysine => 6-Amino-2-oxohexanoate. D-Lysine + 2-Oxo acid <=> 6-Amino-2-oxohexanoate + D-Amino acid (R02851, EC 2.6.1.21). Catalysed by D-alanine transaminase: HBHAL_2144.

The pathway described above: D-Amino acid metabolism - Halobacillus halophilus
KEGG pathway hhd00470
Class: Metabolism > Metabolism of other amino acids
